MapMan bin: Vesicle trafficking > post-Golgi trafficking > target membrane fusion > membrane fusion complexes > Qb-type SNARE components > VTI-group component
Species: Elaeis guineensis
Database: MapMan bin assignment (PLAZA 5.0)
Identifier: 22.3.5.1.2.1
Parent bin: Vesicle trafficking > post-Golgi trafficking > target membrane fusion > membrane fusion complexes > Qb-type SNARE components

Genes assigned to this bin (2):
- p5.00_sc00028_p0095
- p5.00_sc00018_p0148
